Pathway: Arabinogalactan biosynthesis - Mycobacterium - Mycobacterium burgundiense
KEGG pathway mbug00572
Organism: Mycobacterium burgundiense (Prokaryotes > Bacteria > Actinomycetota > Mycolicibacterium)
Genes are placed on KEGG's reference pathway by orthology. The organism may not use every step.
Only part of this genome's gene assignments is listed here.
Class: Metabolism > Glycan biosynthesis and metabolism

[Galactofuranan biosynthesis, decaprenyl phosphate + UDP-GlcNAc (+ dTDP-Rha/UDP-Galf) => GL-5 (module M00888, complete in this genome)]
1) Decaprenol phosphate + UDP-N-acetyl-D-glucosamine => GlcNAc-pyrophosphoryldecaprenol. UDP-N-acetyl-D-glucosamine + Decaprenol phosphate <=> UMP + GlcNAc-pyrophosphoryldecaprenol (R12075, EC 2.7.8.35). Catalysed by UDP-GlcNAc:undecaprenyl-phosphate/decaprenyl-phosphate GlcNAc-1-phosphate transferase: MU0053_001294.
2) GlcNAc-pyrophosphoryldecaprenol + dTDP-L-rhamnose => Rhamnosyl-N-acetyl-glucosaminyl-decaprenyl diphosphate. dTDP-L-rhamnose + GlcNAc-pyrophosphoryldecaprenol <=> dTDP + Rhamnosyl-N-acetyl-glucosaminyl-decaprenyl diphosphate (R12077, EC 2.4.1.289). Catalysed by N-acetylglucosaminyl-diphospho-decaprenol L-rhamnosyltransferase: MU0053_003577.
3) Rhamnosyl-N-acetyl-glucosaminyl-decaprenyl diphosphate + UDP-alpha-D-galactofuranose => Glycolipid 3. UDP-alpha-D-galactofuranose + Rhamnosyl-N-acetyl-glucosaminyl-decaprenyl diphosphate <=> UDP + Glycolipid 3 (R12078, EC 2.4.1.287). Catalysed by rhamnopyranosyl-N-acetylglucosaminyl-diphospho-decaprenol beta-1,3/1,4-galactofuranosyltransferase: MU0053_000147.
4) Glycolipid 3 => Glycolipid 4. UDP-alpha-D-galactofuranose + Glycolipid 3 <=> UDP + Glycolipid 4 (R12079, EC 2.4.1.287). Catalysed by rhamnopyranosyl-N-acetylglucosaminyl-diphospho-decaprenol beta-1,3/1,4-galactofuranosyltransferase: MU0053_000147.
5) Glycolipid 4 => Glycolipid 5. UDP-alpha-D-galactofuranose + Glycolipid 4 <=> UDP + Glycolipid 5 (R12080, EC 2.4.1.288). Catalysed by galactofuranosylgalactofuranosylrhamnosyl-N-acetylglucosaminyl-diphospho-decaprenol beta-1,5/1,6-galactofuranosyltransferase: MU0053_000119.

[Further reactions]
- AGP + Trehalose monomycolate => mAGP. Trehalose monomycolate + AGP <=> alpha,alpha-Trehalose + mAGP (R13278, EC 2.3.1.-). Catalysed by diacylglycerol O-acyltransferase / trehalose O-mycolyltransferase / mycolyltransferase Ag85: MU0053_000123, MU0053_000124, MU0053_001961, MU0053_003378, MU0053_004570, MU0053_004585.

[Other genes on the map]
- MU0053_000138: galactan 5-O-arabinofuranosyltransferase [K13686; EC 2.4.2.46]
- zomB (MU0053_000122): arabinofuranosyltransferase [K13687; EC 2.4.2.-]
- aftC (MU0053_003019): (GenBank) arabinofuranan 3-O-arabinosyltransferase [K16647; EC 2.4.2.47]

[Modules complete in this genome]
- Galactofuranan biosynthesis, decaprenyl phosphate + UDP-GlcNAc (+ dTDP-Rha/UDP-Galf) => GL-5 (M00888)
